Coenzyme A biosynthesis in Haloferax volcanii DS2

Class: Cofactor biosynthesis. Proteins placed by automatic annotation (unreviewed entries).

Sub-pathway: CoA from (R)-pantothenate
Step 3 of 5: phosphopantothenoylcysteine decarboxylase (EC 4.1.1.36); phosphopantothenate--cysteine ligase (CTP) (EC 6.3.2.5). Genes: coaBC (HVO_1062, D4GVP4)
  N-[(R)-4-phosphopantothenoyl]-L-cysteine + H(+) = (R)-4'-phosphopantetheine + CO2 [RHEA:16793]
  (R)-4'-phosphopantothenate + L-cysteine + CTP = N-[(R)-4-phosphopantothenoyl]-L-cysteine + CMP + diphosphate + H(+) [RHEA:19397]
Step 4 of 5: pantetheine-phosphate adenylyltransferase (EC 2.7.7.3). Genes: coaD (HVO_1666, D4GZN0)
  (R)-4'-phosphopantetheine + ATP + H(+) = 3'-dephospho-CoA + diphosphate [RHEA:19801]

Not placed at a step:
Member: 3-methyl-2-oxobutanoate hydroxymethyltransferase (EC 2.1.2.11). Genes: panB2 (HVO_2703, D4GW03)
  (6R)-5,10-methylene-5,6,7,8-tetrahydrofolate + 3-methyl-2-oxobutanoate + H2O = 2-dehydropantoate + (6S)-5,6,7,8-tetrahydrofolate [RHEA:11824]
Member: 2-dehydropantoate 2-reductase (EC 1.1.1.169). Genes: panE (HVO_0068, D4GYR3)
  (R)-pantoate + NADP(+) = 2-dehydropantoate + NADPH + H(+) [RHEA:16233]
  (R)-pantoate + NAD(+) = 2-dehydropantoate + NADH + H(+) [RHEA:61292]
Member: aspartate 1-decarboxylase (EC 4.1.1.11). Genes: mfnA (HVO_0811, D4GUC7)
  L-aspartate + H(+) = beta-alanine + CO2 [RHEA:19497]
Member: 4-phosphopantoate--beta-alanine ligase (EC 6.3.2.36). Genes: HVO_0674 (D4GT06)
  (R)-4-phosphopantoate + beta-alanine + ATP = (R)-4'-phosphopantothenate + AMP + diphosphate + H(+) [RHEA:27930]
Member: pantoate kinase (EC 2.7.1.169). Genes: HVO_0675 (D4GT07)
  (R)-pantoate + ATP = (R)-4-phosphopantoate + ADP + H(+) [RHEA:28246]
Member: GTP-dependent dephospho-CoA kinase (EC 2.7.1.237). Genes: HVO_1897 (D4GTD0)
  3'-dephospho-CoA + GTP = GDP + CoA + H(+) [RHEA:61156]
